Gut microbiome atlas model msp_0465: Ascorbate and aldarate metabolism
Organism: unclassified Opitutae (metagenomic species pangenome msp_0465)
6 reactions.
The model file names no subsystems; reactions are grouped by the subsystem or pathway that their identifiers have in BiGG, VMH, KEGG or MetaCyc, so a group may be only a fragment of its pathway.

1. 2-Dehydro-3-deoxy-L-arabinonate hydro-lyase (rxn01633), EC 4.2.1.43
   2-Dehydro-3-deoxy-L-pentonate → H2O + 2,5-Dioxopentanoate  (cytosol)

2. L-Gulono-1,4-lactone lactonohydrolase (rxn02100), EC 3.1.1.17, 3.1.1.25
   H2O + L-Gulonolactone → H+ + Gulonate  (cytosol)

3. L-Dehydroascorbate lactonohydrolase (rxn03275), EC 3.1.1.17
   H2O + Dehydroascorbate → H+ + 2,3-Dioxo-L-gulonate  (cytosol)

4. rxn07486, EC 2.7.1.69
   L-Ascorbate + H+ + Protein N-pros-phosphohistidine → Protein histidine + L-Ascorbate 6-phosphate  (cytosol)

5. L-ascorbate 6-phosphate lactonase (rxn07492), EC 3.1.1.-
   H2O + L-Ascorbate 6-phosphate → 3-keto-L-gulonate-6-phosphate  (cytosol)

6. rxn07489, EC 3.1.3.-
   H2O + L-Galactose 1-phosphate → Phosphate + H+ + L-Galactose  (cytosol)